Thiamine diphosphate biosynthesis in Serratia ficaria

Class: Cofactor biosynthesis. Proteins placed by automatic annotation (unreviewed entries).

Sub-pathway: 4-methyl-5-(2-phosphoethyl)-thiazole from 5-(2-hydroxyethyl)-4-methylthiazole
Step 1 of 1: hydroxyethylthiazole kinase (EC 2.7.1.50). Genes: thiM (SAMEA4384070_03696, A0A240C7T2)
  5-(2-hydroxyethyl)-4-methylthiazole + ATP = 4-methyl-5-(2-phosphooxyethyl)-thiazole + ADP + H(+) [RHEA:24212]

Sub-pathway: thiamine phosphate from 4-amino-2-methyl-5-diphosphomethylpyrimidine and 4-methyl-5-(2-phosphoethyl)-thiazole
Step 1 of 1: thiamine phosphate synthase (EC 2.5.1.3). Genes: thiE (SAMEA4384070_00272, A0A240AIU7)
  2-[(2R,5Z)-2-carboxy-4-methylthiazol-5(2H)-ylidene]ethyl phosphate + 4-amino-2-methyl-5-(diphosphooxymethyl)pyrimidine + 2 H(+) = thiamine phosphate + CO2 + diphosphate [RHEA:47844]
  4-methyl-5-(2-phosphooxyethyl)-thiazole + 4-amino-2-methyl-5-(diphosphooxymethyl)pyrimidine + H(+) = thiamine phosphate + diphosphate [RHEA:22328]
  2-(2-carboxy-4-methylthiazol-5-yl)ethyl phosphate + 4-amino-2-methyl-5-(diphosphooxymethyl)pyrimidine + 2 H(+) = thiamine phosphate + CO2 + diphosphate [RHEA:47848]

Sub-pathway: thiamine phosphate from thiamine
Step 1 of 1: thiamine kinase (EC 2.7.1.89). Genes: thiK (SAMEA4384070_01959, A0A240BUP4)
  thiamine + ATP = thiamine phosphate + ADP + H(+) [RHEA:12012]

Sub-pathway: thiamine diphosphate from thiamine phosphate
Step 1 of 1: thiamine-phosphate kinase (EC 2.7.4.16). Genes: thiL (SAMEA4384070_01099, A0A240BFI7)
  thiamine phosphate + ATP = thiamine diphosphate + ADP [RHEA:15913]

Not placed at a step:
Member: tRNA uracil 4-sulfurtransferase (EC 2.8.1.4). Genes: thiI (SAMEA4384070_01105, A0A240BFX6)
  [ThiI sulfur-carrier protein]-S-sulfanyl-L-cysteine + a uridine in tRNA + 2 reduced [2Fe-2S]-[ferredoxin] + ATP + H(+) = [ThiI sulfur-carrier protein]-L-cysteine + a 4-thiouridine in tRNA + 2 oxidized [2Fe-2S]-[ferredoxin] + AMP + diphosphate [RHEA:24176]
  [ThiS sulfur-carrier protein]-C-terminal Gly-Gly-AMP + S-sulfanyl-L-cysteinyl-[cysteine desulfurase] + AH2 = [ThiS sulfur-carrier protein]-C-terminal-Gly-aminoethanethioate + L-cysteinyl-[cysteine desulfurase] + A + AMP + 2 H(+) [RHEA:43340]
Member: phosphomethylpyrimidine synthase (EC 4.1.99.17). Genes: thiC (SAMEA4384070_00273, A0A240AHS2)
  5-amino-1-(5-phospho-beta-D-ribosyl)imidazole + S-adenosyl-L-methionine = 4-amino-2-methyl-5-(phosphooxymethyl)pyrimidine + CO + 5'-deoxyadenosine + formate + L-methionine + 3 H(+) [RHEA:24840]
Member: thiazole synthase (EC 2.8.1.10). Genes: thiG (SAMEA4384070_00269, A0A240AHJ0)
  [ThiS sulfur-carrier protein]-C-terminal-Gly-aminoethanethioate + 2-iminoacetate + 1-deoxy-D-xylulose 5-phosphate = [ThiS sulfur-carrier protein]-C-terminal Gly-Gly + 2-[(2R,5Z)-2-carboxy-4-methylthiazol-5(2H)-ylidene]ethyl phosphate + 2 H2O + H(+) [RHEA:26297]
Member: aminopyrimidine aminohydrolase (EC 3.5.99.2). Genes: tenA (SAMEA4384070_03184, A0A240C7Q6)
  4-amino-5-aminomethyl-2-methylpyrimidine + H2O = 4-amino-5-hydroxymethyl-2-methylpyrimidine + NH4(+) [RHEA:31799]
  thiamine + H2O = 5-(2-hydroxyethyl)-4-methylthiazole + 4-amino-5-hydroxymethyl-2-methylpyrimidine + H(+) [RHEA:17509]
Other members. Genes: thiD (SAMEA4384070_03695, A0A240C8V4)
